# Xylella fastidiosa subsp. sandyi Ann-1

Carbohydrate-active enzymes of this genome, by CAZy family (locus or protein name [GenBank protein]).
Taxonomy ID: 155920
Lineage: cellular organisms; Bacteria; Pseudomonadati; Pseudomonadota; Gammaproteobacteria; Lysobacterales; Lysobacteraceae; Xylella; Xylella fastidiosa; Xylella fastidiosa subsp. sandyi
Glycoside Hydrolases (GH) in 30 proteins; GlycosylTransferases (GT) in 28 proteins; Carbohydrate Esterases (CE) in 2 proteins; Carbohydrate-Binding Modules (CBM) in 5 proteins

GH2 (1): D934_12985 [AIC10776.1]
GH3 (3): D934_11010 [AIC11558.1]; D934_08170 [AIC11355.1]; D934_12990 [AIC10777.1]
GH5 (1): D934_00505 [AIC09172.1]
GH5+CBM2 (1): D934_13100 [AIC11675.1]
GH5+CBM63 (1): D934_13125 [AIC10796.1]
GH18 (1): D934_12975 [AIC10774.1]
GH20 (1): D934_12980 [AIC10775.1]
GH23 (2): D934_04280 [AIC09692.1]; D934_05610 [AIC09872.1]
GH24 (8): D934_06305 [AIC09953.1]; D934_04490 [AIC09722.1]; D934_05195 [AIC09822.1]; D934_06605 [AIC09993.1]; D934_07090 [AIC10064.1]; D934_07795 [AIC10134.1]; D934_08495 [AIC10221.1]; D934_09015 [AIC10285.1]
GH25 (1): D934_11140 [AIC11564.1]
GH28 (1): D934_11515 [AIC10587.1]
GH29 (2): D934_00535 [AIC09177.1]; D934_01355 [AIC10971.1]
GH35 (1): D934_13010 [AIC10780.1]
GH92 (1): D934_13005 [AIC10779.1]
GH103 (1): D934_12655 [AIC10737.1]
GH125 (1): D934_13000 [AIC11671.1]
GH144 (1): D934_11420 [AIC10570.1]
GH186 (1): D934_00410 [AIC09155.1]
GHnc (1): D934_12660 [AIC10738.1]
GT2 (7): D934_06940 [AIC10046.1]; D934_06120 [AIC09934.1]; D934_09900 [AIC10376.1]; D934_01710 [AIC09314.1]; D934_06930 [AIC10045.1]; D934_06875 [AIC10037.1]; D934_11825 (fragment) [AIC11600.1]
GT4 (5): D934_12815 [AIC10748.1]; D934_01335 [AIC09261.1]; D934_11050 [AIC10517.1]; D934_12850 [AIC10754.1]; D934_04980 [AIC09786.1]
GT4+GT4 (2): D934_11845 [AIC10626.1]; D934_12805 [AIC10746.1]
GT9 (1): D934_12545 [AIC10719.1]
GT19 (1): D934_02695 [AIC09459.1]
GT26 (1): D934_11030 [AIC10514.1]
GT28 (1): D934_13175 [AIC10805.1]
GT30 (1): D934_01350 [AIC10970.1]
GT51 (4): D934_12820 [AIC10749.1]; D934_07205 [AIC10070.1]; D934_08790 [AIC10266.1]; D934_05940 [AIC11191.1]
GT70 (1): D934_11035 [AIC10515.1]
GT119 (2): D934_13180 [AIC10806.1]; D934_04040 [AIC09658.1]
GT121 (2): D934_09905 [AIC10377.1]; D934_01340 [AIC09262.1]
CE9 (1): D934_04960 [AIC09782.1]
CE11 (1): D934_13145 (LpxC) [AIC10799.1]
CBM32 (1): D934_11400 [AIC11579.1]
CBM50 (2): D934_05530 [AIC09863.1]; D934_12935 [AIC10769.1]